Organism: Paraglaciecola mesophila. Proteins placed by automatic annotation (unreviewed entries).

Member: UDP-N-acetylglucosamine diphosphorylase (EC 2.7.7.23); glucosamine-1-phosphate N-acetyltransferase (EC 2.3.1.157). Genes: glmU (FX988_03027, A0A857JL21)
  N-acetyl-alpha-D-glucosamine 1-phosphate + UTP + H(+) = UDP-N-acetyl-alpha-D-glucosamine + diphosphate [RHEA:13509]
  alpha-D-glucosamine 1-phosphate + acetyl-CoA = N-acetyl-alpha-D-glucosamine 1-phosphate + CoA + H(+) [RHEA:13725]
Member: UDP-3-O-(3-hydroxymyristoyl)glucosamine N-acyltransferase (EC 2.3.1.191). Genes: lpxD (FX988_01443, A0A857JGU8)
  a UDP-3-O-[(3R)-3-hydroxyacyl]-alpha-D-glucosamine + a (3R)-hydroxyacyl-[ACP] = a UDP-2-N,3-O-bis[(3R)-3-hydroxyacyl]-alpha-D-glucosamine + holo-[ACP] + H(+) [RHEA:53836]
Member: lipid-A-disaccharide synthase (EC 2.4.1.182). Genes: lpxB (FX988_01440, A0A857JIT8)
  a lipid X + a UDP-2-N,3-O-bis[(3R)-3-hydroxyacyl]-alpha-D-glucosamine = a lipid A disaccharide + UDP + H(+) [RHEA:67828]

Pathway: LPS lipid A biosynthesis (bacterial outer membrane biogenesis) in Paraglaciecola mesophila.
